Glutamate metabolism in Vibrio diazotrophicus NBRC 103148
Subsystem of EMBL GEMs Vibrio diazotrophicus NBRC 103148, a genome-scale metabolic model of Vibrio diazotrophicus NBRC 103148. It holds 5 reactions and 9 genes.
The model file names no subsystems; reactions are grouped by the subsystem or pathway that their identifiers have in BiGG, VMH, KEGG or MetaCyc, so a group may be only a fragment of its pathway.

reaction | equation | compartment | EC | gene rule | PMID
Glutaminase | L-Glutamine + H2O → L-Glutamate + Ammonium | periplasm | 6.3.5.5 | ansA | -
Glutamine synthetase | ATP + L-Glutamate + Ammonium → ADP + L-Glutamine + H+ + Phosphate | cytosol | 6.3.1.2 | AAGA51_RS15975 or glnA | -
Glutaminase | L-Glutamine + H2O → L-Glutamate + Ammonium | cytosol | 6.3.5.5 | pabB or glsB | -
Glutamate dehydrogenase  NAD | L-Glutamate + H2O + NAD+ → 2-Oxoglutarate + H+ + NADH + Ammonium | cytosol | 1.4.1.4 | AAGA51_RS07445 | -
Glutamate synthase (NADPH) | 2-Oxoglutarate + L-Glutamine + H+ + NADPH → 2 L-Glutamate + NADP+ | cytosol | 1.4.1.13 | (gltB and AAGA51_RS12485) or (gltB and AAGA51_RS12495) | -